A KEGG organism pathway
Organism: Paraflavitalea soli (Prokaryotes > Bacteria > Bacteroidota > Paraflavitalea)
Genes are placed on KEGG's reference pathway by orthology. The organism may not use every step.

Genes
* D3H65_23685: peptidylprolyl isomerase [K03767; EC 5.2.1.8]

The pathway described above: Viral life cycle - HIV-1 - Paraflavitalea soli
KEGG pathway pseg03250
Class: Genetic Information Processing > Information processing in viruses
